# Arginine and proline metabolism - Sedimenticola thiotaurini
KEGG pathway seds00330
Organism: Sedimenticola thiotaurini (Prokaryotes > Bacteria > other Gammaproteobacteria > Sedimenticola)
Derived from the reference map by orthology, which does not show that the pathway is active here.
Class: Metabolism > Amino acid metabolism

Proline biosynthesis, glutamate => proline (module M00015, complete in this genome):
Step 1: L-Glutamate => L-Glutamyl 5-phosphate. ATP + L-Glutamate <=> ADP + L-Glutamyl 5-phosphate (R00239, EC 2.7.2.11). Catalysed by glutamate 5-kinase: AAY24_14825.
Step 2: L-Glutamyl 5-phosphate => L-Glutamate 5-semialdehyde. L-Glutamate 5-semialdehyde + Orthophosphate + NADP+ <=> L-Glutamyl 5-phosphate + NADPH + H+ (R03313, EC 1.2.1.41). Catalysed by glutamate-5-semialdehyde dehydrogenase: AAY24_11835.
Step 3: L-Glutamate 5-semialdehyde <=> (S)-1-Pyrroline-5-carboxylate. L-Glutamate 5-semialdehyde <=> (S)-1-Pyrroline-5-carboxylate + H2O (R03314). Non-enzymatic.
Step 4: (S)-1-Pyrroline-5-carboxylate <=> L-Proline. L-Proline + NADP+ <=> (S)-1-Pyrroline-5-carboxylate + NADPH + H+ (R01251, EC 1.5.1.2). Catalysed by pyrroline-5-carboxylate reductase: AAY24_09810.

Proline degradation, proline => glutamate (module M00970, complete in this genome):
Step 1: L-Proline => (S)-1-Pyrroline-5-carboxylate. L-Proline + Quinone <=> (S)-1-Pyrroline-5-carboxylate + Hydroquinone (R01253, EC 1.5.5.2). Catalysed by RHH-type transcriptional regulator, proline utilization regulon repressor / proline dehydrogenase / delta 1-pyrroline-5-carboxylate dehydrogenase: AAY24_02695.
Step 2: (S)-1-Pyrroline-5-carboxylate <=> L-Glutamate 5-semialdehyde. L-Glutamate 5-semialdehyde <=> (S)-1-Pyrroline-5-carboxylate + H2O (R03314). Non-enzymatic.
Step 3: L-Glutamate 5-semialdehyde => L-Glutamate. L-Glutamate 5-semialdehyde + NADP+ + H2O <=> L-Glutamate + NADPH + H+ (R13148, EC 1.2.1.88). Catalysed by RHH-type transcriptional regulator, proline utilization regulon repressor / proline dehydrogenase / delta 1-pyrroline-5-carboxylate dehydrogenase: AAY24_02695.

Polyamine biosynthesis, arginine => agmatine => putrescine => spermidine (module M00133, partly present):
Step 1: L-Arginine => Agmatine. L-Arginine <=> Agmatine + CO2 (R00566, EC 4.1.1.19). Catalysed by arginine decarboxylase: AAY24_11945.
Step 2: Agmatine => Putrescine. Agmatine + H2O <=> Putrescine + Urea (R01157, EC 3.5.3.11). Catalysed by agmatinase: AAY24_10005.
Step 3: New starting compound: S-Adenosyl-L-methionine => S-Adenosylmethioninamine. Reaction R00178. No gene is listed for this step.
Step 4: S-Adenosylmethioninamine + Putrescine => Spermidine. S-Adenosylmethioninamine + Putrescine <=> 5'-Methylthioadenosine + Spermidine (R01920, EC 2.5.1.16). Catalysed by spermidine synthase: AAY24_11015.

Further reactions:
- (S)-1-Pyrroline-5-carboxylate <=> L-Proline. L-Proline + NAD+ <=> (S)-1-Pyrroline-5-carboxylate + NADH + H+ (R01248, EC 1.5.1.2). Catalysed by pyrroline-5-carboxylate reductase: AAY24_09810.
- N-Carbamoylputrescine => Putrescine. N-Carbamoylputrescine + H2O <=> Putrescine + CO2 + Ammonia (R01152, EC 3.5.1.53). Catalysed by N-carbamoylputrescine amidase: AAY24_03605.
- Agmatine => N1-[(S)-3-amino-3-carboxypropyl]agmatine. N1-[(S)-3-amino-3-carboxypropyl]agmatine + NADP+ + H2O <=> Agmatine + L-Aspartate 4-semialdehyde + NADPH + H+ (R13291, EC 1.5.1.55). Catalysed by carboxyaminopropylagmatine dehydrogenase: AAY24_13860.
- N1-[(S)-3-amino-3-carboxypropyl]agmatine => N1-(3-Aminopropyl)agmatine. N1-[(S)-3-amino-3-carboxypropyl]agmatine <=> N1-(3-Aminopropyl)agmatine + CO2 (R13284, EC 4.1.1.127). Catalysed by carboxyaminopropylagmatine decarboxylase: AAY24_13855.
- L-Glutamate 5-semialdehyde => L-Glutamate. L-Glutamate 5-semialdehyde + NAD+ + H2O <=> L-Glutamate + NADH + H+ (R00245, EC 1.2.1.88). Catalysed by RHH-type transcriptional regulator, proline utilization regulon repressor / proline dehydrogenase / delta 1-pyrroline-5-carboxylate dehydrogenase: AAY24_02695.
- (S)-1-Pyrroline-5-carboxylate => L-Glutamate. (S)-1-Pyrroline-5-carboxylate + NAD+ + 2 H2O <=> L-Glutamate + NADH + H+ (R00707, EC 1.2.1.88). Catalysed by RHH-type transcriptional regulator, proline utilization regulon repressor / proline dehydrogenase / delta 1-pyrroline-5-carboxylate dehydrogenase: AAY24_02695.
- L-1-Pyrroline-3-hydroxy-5-carboxylate => Hydroxyproline. Hydroxyproline + NAD+ <=> L-1-Pyrroline-3-hydroxy-5-carboxylate + NADH + H+ (R03291, EC 1.5.1.2). Catalysed by pyrroline-5-carboxylate reductase: AAY24_09810.
- L-1-Pyrroline-3-hydroxy-5-carboxylate => Hydroxyproline. Hydroxyproline + NADP+ <=> L-1-Pyrroline-3-hydroxy-5-carboxylate + NADPH + H+ (R03293, EC 1.5.1.2). Catalysed by pyrroline-5-carboxylate reductase: AAY24_09810.
- L-4-Hydroxyglutamate semialdehyde => L-erythro-4-Hydroxyglutamate. L-erythro-4-Hydroxyglutamate + NADH + H+ <=> L-4-Hydroxyglutamate semialdehyde + NAD+ + H2O (R05051, EC 1.2.1.88). Catalysed by RHH-type transcriptional regulator, proline utilization regulon repressor / proline dehydrogenase / delta 1-pyrroline-5-carboxylate dehydrogenase: AAY24_02695.
- L-erythro-4-Hydroxyglutamate => (4R)-4-Hydroxy-2-oxoglutarate. D-Aspartate + (4R)-4-Hydroxy-2-oxoglutarate <=> Oxaloacetate + L-erythro-4-Hydroxyglutamate (R05053, EC 2.6.1.21). Catalysed by D-alanine transaminase: AAY24_00365, AAY24_14270.
- L-1-Pyrroline-3-hydroxy-5-carboxylate => L-erythro-4-Hydroxyglutamate. L-1-Pyrroline-3-hydroxy-5-carboxylate + NAD+ + 2 H2O <=> L-erythro-4-Hydroxyglutamate + NADH + H+ (R04444, EC 1.2.1.88). Catalysed by RHH-type transcriptional regulator, proline utilization regulon repressor / proline dehydrogenase / delta 1-pyrroline-5-carboxylate dehydrogenase: AAY24_02695.
- L-1-Pyrroline-3-hydroxy-5-carboxylate => L-erythro-4-Hydroxyglutamate. L-1-Pyrroline-3-hydroxy-5-carboxylate + NADP+ + 2 H2O <=> L-erythro-4-Hydroxyglutamate + NADPH + H+ (R04445, EC 1.2.1.88). Catalysed by RHH-type transcriptional regulator, proline utilization regulon repressor / proline dehydrogenase / delta 1-pyrroline-5-carboxylate dehydrogenase: AAY24_02695.

Modules complete in this genome:
- Proline biosynthesis, glutamate => proline (M00015)
- Proline degradation, proline => glutamate (M00970)
